Glycolysis in Nadsonia fulvescens var. elongata DSM 6958

Class: Carbohydrate degradation. Proteins placed by automatic annotation (unreviewed entries).

Sub-pathway: D-glyceraldehyde 3-phosphate and glycerone phosphate from D-glucose
Step 1 of 4: hexokinase (EC 2.7.1.1). Genes: NADFUDRAFT_51623 (A0A1E3PIJ3), NADFUDRAFT_24715 (A0A1E3PLI5)
  a D-hexose + ATP = a D-hexose 6-phosphate + ADP + H(+) [RHEA:22740]
  D-fructose + ATP = D-fructose 6-phosphate + ADP + H(+) [RHEA:16125]
Step 2 of 4: glucose-6-phosphate isomerase (EC 5.3.1.9). Genes: pgi (NADFUDRAFT_39474, A0A1E3PRM3)
  alpha-D-glucose 6-phosphate = beta-D-fructose 6-phosphate [RHEA:11816]
Step 3 of 4: 6-phosphofructokinase (EC 2.7.1.11). Genes: NADFUDRAFT_46086 (A0A1E3PPA8), NADFUDRAFT_46161 (A0A1E3PPM6), NADFUDRAFT_48793 (A0A1E3PT87)
  beta-D-fructose 6-phosphate + ATP = beta-D-fructose 1,6-bisphosphate + ADP + H(+) [RHEA:16109]
Step 4 of 4: fructose-bisphosphate aldolase (EC 4.1.2.13). Genes: NADFUDRAFT_24459 (A0A1E3PL56)
  beta-D-fructose 1,6-bisphosphate = D-glyceraldehyde 3-phosphate + dihydroxyacetone phosphate [RHEA:14729]

Sub-pathway: D-glyceraldehyde 3-phosphate from glycerone phosphate
Step 1 of 1: triose-phosphate isomerase (EC 5.3.1.1). Genes: NADFUDRAFT_82735 (A0A1E3PK01)
  D-glyceraldehyde 3-phosphate = dihydroxyacetone phosphate [RHEA:18585]

Sub-pathway: pyruvate from D-glyceraldehyde 3-phosphate
Step 1 of 5: glyceraldehyde-3-phosphate dehydrogenase (phosphorylating) (EC 1.2.1.12); glyceraldehyde-3-phosphate dehydrogenase (NAD(P)(+)) (phosphorylating) (EC 1.2.1.59). Genes: NADFUDRAFT_23044 (A0A1E3PM72), NADFUDRAFT_23250 (A0A1E3PM77)
  D-glyceraldehyde 3-phosphate + phosphate + NAD(+) = (2R)-3-phospho-glyceroyl phosphate + NADH + H(+) [RHEA:10300]
Step 3 of 5: phosphoglycerate mutase (2,3-diphosphoglycerate-dependent) (EC 5.4.2.11); phosphoglycerate mutase (2,3-diphosphoglycerate-independent) (EC 5.4.2.12). Genes: NADFUDRAFT_52064 (A0A1E3PJU9), NADFUDRAFT_48966 (A0A1E3PSC6)
  (2R)-2-phosphoglycerate = (2R)-3-phosphoglycerate [RHEA:15901]
Step 4 of 5: phosphopyruvate hydratase (EC 4.2.1.11). Genes: NADFUDRAFT_45351 (A0A1E3PNZ4)
  (2R)-2-phosphoglycerate = phosphoenolpyruvate + H2O [RHEA:10164]
Step 5 of 5: pyruvate kinase (EC 2.7.1.40). Genes: NADFUDRAFT_47510 (A0A1E3PFV9), NADFUDRAFT_81943 (A0A1E3PQF6)
  pyruvate + ATP = phosphoenolpyruvate + ADP + H(+) [RHEA:18157]

Not placed at a step:
Other members. Genes: NADFUDRAFT_51298 (A0A1E3PL19), NADFUDRAFT_46306 (A0A1E3PLC5)
